Pentose phosphate pathway in Fluviicola taffensis DSM 16823

Class: Carbohydrate degradation. Proteins placed by automatic annotation (unreviewed entries).

Sub-pathway: D-glyceraldehyde 3-phosphate and beta-D-fructose 6-phosphate from D-ribose 5-phosphate and D-xylulose 5-phosphate (non-oxidative stage)
Step 2 of 3: transaldolase (EC 2.2.1.2). Genes: tal (Fluta_3495, F2ICJ6)
  D-sedoheptulose 7-phosphate + D-glyceraldehyde 3-phosphate = D-erythrose 4-phosphate + beta-D-fructose 6-phosphate [RHEA:17053]
